# Vesicle trafficking > endocytic trafficking > ubiquitylated cargo adaptation

Organism: Lonicera japonica
Source: MapMan bin assignment (PLAZA 5.0)

Vesicle trafficking > endocytic trafficking > ubiquitylated cargo adaptation > ubiquitin adaptor protein (TOL) (11):
Lj2A423G53, Lj4C686T0, Lj2A617G13, Lj7A356G43, Lj7C705T16, Lj3A943T27, Lj1A67G43, Lj3C887G12, Lj8A591T17, Lj8C599T3, Lj2C63T17

Vesicle trafficking > endocytic trafficking > ubiquitylated cargo adaptation > cargo deubiquitination (5):
Lj3A1053T39, Lj3A827G68, Lj3A876T45, Lj5C150G9, Lj9A425G47

Identifier: 22.4.3
Parent bin: Vesicle trafficking > endocytic trafficking
Child terms with annotated genes: Vesicle trafficking > endocytic trafficking > ubiquitylated cargo adaptation > ubiquitin adaptor protein (TOL) (11); Vesicle trafficking > endocytic trafficking > ubiquitylated cargo adaptation > cargo deubiquitination (5)
